A KEGG organism pathway
Organism: Apis dorsata (giant honeybee) (Eukaryotes > Animals > Insects > Hymenoptera)
Derived from the reference map by orthology, which does not show that the pathway is active here.
Only part of this genome's gene assignments is listed here.

## Interactions and regulation (reference wiring, genes placed by orthology)
PAN2 binds PAN3.
pAbp activates PAN3 by binding.
pAbp activates Pop2.

## Genes
Pfk (102681646): 6-phosphofructokinase 1 [K00850; EC 2.7.1.11]
PNPase (102675459): polyribonucleotide nucleotidyltransferase [K00962; EC 2.7.7.8]
102675666: non-canonical poly(A) RNA polymerase PAPD5/7 [K03514; EC 2.7.7.19]
Rrp45 (102680175): exosome complex component RRP45 [K03678]
Naam (102681256): exosome complex component RRP4 [K03679]
Hsc70-5 (102680057): molecular chaperone DnaK [K04043]
102675614: chaperonin GroEL [K04077; EC 5.6.1.7]
Csl4 (102670792): exosome complex component CSL4 [K07573]
Cnot4 (102680068): CCR4-NOT transcription complex subunit 4 [K10643; EC 2.3.2.27]
Ski6 (102673894): exosome complex component RRP41 [K11600]
PAN2 (102673551): PAB-dependent poly(A)-specific ribonuclease subunit 2 [K12571; EC 3.1.13.4]
PAN3 (102671478): PAB-dependent poly(A)-specific ribonuclease subunit 3 [K12572]
Not3 (102679529): CCR4-NOT transcription complex subunit 3 [K12580]
Pop2 (102675724): CCR4-NOT transcription complex subunit 7/8 [K12581]
Dcps (102677547): m7GpppX diphosphatase [K12584; EC 3.6.1.59]
Dis3 (102673212): exosome complex exonuclease DIS3/RRP44 [K12585; EC 3.1.13.-]
102676839: exosome complex component RRP43 [K12586]
102678176: exosome complex component MTR3 [K12587]
Rrp42 (102675646): exosome complex component RRP42 [K12589]
Rrp46 (102673990): exosome complex component RRP46 [K12590]
Rrp6 (116184852): exosome complex exonuclease RRP6 [K12591; EC 3.1.13.-]
102677698: exosome complex protein LRP1 [K12592]
Mpp6 (102681384): M-phase phosphoprotein 6, animal type [K12593]
Mtr4 (102679512): exosome RNA helicase MTR4 [K12598; EC 5.6.2.6]
tst (102680423): antiviral helicase SKI2 [K12599; EC 5.6.2.6]
102673817: superkiller protein 3 [K12600]
102674869: WD repeat-containing protein 61 [K12602]
twin (102682008): CCR4-NOT transcription complex subunit 6 [K12603; EC 3.1.13.4]
Not1 (102681998): CCR4-NOT transcription complex subunit 1 [K12604]
102676801: CCR4-NOT transcription complex subunit 2 [K12605]
Rcd-1 (102679811): CCR4-NOT transcription complex subunit 9 [K12606]
Not10 (102681077): CCR4-NOT transcription complex subunit 10 [K12607]
DCP1 (102672096): mRNA-decapping enzyme 1B [K12611; EC 3.-.-.-]
DCP2 (102677577): mRNA-decapping enzyme subunit 2 [K12613; EC 3.6.1.62]
me31B (102676543): ATP-dependent RNA helicase DDX6/DHH1 [K12614; EC 5.6.2.7]
Edc3 (102678364): enhancer of mRNA-decapping protein 3 [K12615]
Ge-1 (102670733): enhancer of mRNA-decapping protein 4 [K12616]
Patr-1 (102681172): DNA topoisomerase 2-associated protein PAT1 [K12617]
pcm (102670872): 5'-3' exoribonuclease 1 [K12618; EC 3.1.13.-]
Rat1 (102677865): 5'-3' exoribonuclease 2 [K12619; EC 3.1.13.-]
LSm1 (102671752): U6 snRNA-associated Sm-like protein LSm1 [K12620]
102678675: U6 snRNA-associated Sm-like protein LSm2 [K12621]
LSm3 (102680116): U6 snRNA-associated Sm-like protein LSm3 [K12622]
102671479: U6 snRNA-associated Sm-like protein LSm4 [K12623]
102677864: U6 snRNA-associated Sm-like protein LSm5 [K12624]
102680226: U6 snRNA-associated Sm-like protein LSm6 [K12625]
LSm7 (102678551): U6 snRNA-associated Sm-like protein LSm7 isoform X1 [K12626]
102676172: U6 snRNA-associated Sm-like protein LSm8 [K12627]
pAbp (102674024): polyadenylate-binding protein 1 isoform X1 [K13126]
102679848: ATP-dependent RNA helicase DHX36 [K14442; EC 5.6.2.6]

This pathway is RNA degradation - Apis dorsata (giant honeybee).
KEGG pathway adr03018
Class: Genetic Information Processing > Folding, sorting and degradation
